ecHumanGEM (ecModels, model): Isolated (part 5 of 6)
Organism: Homo sapiens
1445 reactions and 981 genes.

reaction | equation | compartment | EC | gene rule | PMID
HMR_9578No43: (No43) | pmet_HMR_9578 + 1.634e-06 prot_Q9GZU7 => [protein] + H+ + Pi | cytosol | - | CTDSP1 | -
HMR_9578No44: (No44) | pmet_HMR_9578 + 1.634e-06 prot_O15194 => [protein] + H+ + Pi | cytosol | - | CTDSPL | -
HMR_9578No45: (No45) | 1.0767e-06 prot_Q9H1R2 + pmet_HMR_9578 => [protein] + H+ + Pi | cytosol | - | DUSP15 | -
HMR_9578No46: (No46) | pmet_HMR_9578 + 1.634e-06 prot_P60510 => [protein] + H+ + Pi | cytosol | - | PPP4C | -
HMR_9578No47: (No47) | pmet_HMR_9578 + 2.8607e-07 prot_Q16821 => [protein] + H+ + Pi | cytosol | - | PPP1R3A | -
HMR_9578No48: (No48) | pmet_HMR_9578 + 1.634e-06 prot_O14830 => [protein] + H+ + Pi | cytosol | - | PPEF2 | -
HMR_9578No49: (No49) | pmet_HMR_9578 + 2.8607e-07 prot_Q00005 => [protein] + H+ + Pi | cytosol | - | PPP2R2B | -
HMR_9578No50: (No50) | 1.0767e-06 prot_Q05923 + pmet_HMR_9578 => [protein] + H+ + Pi | cytosol | - | DUSP2 | -
HMR_9577No2: (No2) | pmet_HMR_9577 + 2.8058e-05 prot_O14920 + 2.8058e-05 prot_O15111 => ADP + phosphoprotein | cytosol | - | IKBKB and CHUK | -
HMR_9577No3: (No3) | pmet_HMR_9577 + 2.8058e-05 prot_Q96QT4 + 2.8058e-05 prot_Q9BX84 => ADP + phosphoprotein | cytosol | - | TRPM7 and TRPM6 | -
HMR_9577No4: (No4) | pmet_HMR_9577 + 2.8058e-05 prot_P19784 + 2.8058e-05 prot_P68400 => ADP + phosphoprotein | cytosol | - | CSNK2A2 and CSNK2A1 | -
HMR_9577No5: (No5) | pmet_HMR_9577 + 0.00099206 prot_P49336 + 0.00099206 prot_Q9BWU1 => ADP + phosphoprotein | cytosol | - | CDK8 and CDK19 | -
HMR_9577No6: (No6) | pmet_HMR_9577 + 2.8058e-05 prot_P04049 + 2.8058e-05 prot_P15056 => ADP + phosphoprotein | cytosol | - | RAF1 and BRAF | -
HMR_9577No7: (No7) | pmet_HMR_9577 + 2.8058e-05 prot_Q8N5S9 => ADP + phosphoprotein | cytosol | - | CAMKK1 | -
HMR_9577No8: (No8) | pmet_HMR_9577 + 2.1368e-06 prot_P31323 => ADP + phosphoprotein | cytosol | - | PRKAR2B | -
HMR_9577No9: (No9) | pmet_HMR_9577 + 0.0010684 prot_Q99558 => ADP + phosphoprotein | cytosol | - | MAP3K14 | -
HMR_9577No10: (No10) | pmet_HMR_9577 + 0.0010684 prot_P80192 => ADP + phosphoprotein | cytosol | - | MAP3K9 | -
HMR_9577No11: (No11) | pmet_HMR_9577 + 0.00099206 prot_Q8IVW4 => ADP + phosphoprotein | cytosol | - | CDKL3 | -
HMR_9577No12: (No12) | pmet_HMR_9577 + 2.8058e-05 prot_Q96L34 => ADP + phosphoprotein | cytosol | - | MARK4 | -
HMR_9577No13: (No13) | pmet_HMR_9577 + 0.00099206 prot_O76039 => ADP + phosphoprotein | cytosol | - | CDKL5 | -
HMR_9577No14: (No14) | pmet_HMR_9577 + 2.8058e-05 prot_Q96NX5 => ADP + phosphoprotein | cytosol | - | CAMK1G | -
HMR_9577No15: (No15) | pmet_HMR_9577 + 0.00099206 prot_Q9UQ88 => ADP + phosphoprotein | cytosol | - | CDK11A | -
HMR_9577No16: (No16) | 0.003268 prot_Q9NR20 + pmet_HMR_9577 => ADP + phosphoprotein | cytosol | - | DYRK4 | -
HMR_9577No17: (No17) | pmet_HMR_9577 + 2.8058e-05 prot_Q8IVH8 => ADP + phosphoprotein | cytosol | - | MAP4K3 | -
HMR_9577No18: (No18) | pmet_HMR_9577 + 2.8058e-05 prot_Q9Y4K4 => ADP + phosphoprotein | cytosol | - | MAP4K5 | -
HMR_9577No19: (No19) | 0.003268 prot_P49759 + pmet_HMR_9577 => ADP + phosphoprotein | cytosol | - | CLK1 | -
HMR_9577No20: (No20) | pmet_HMR_9577 + 2.8058e-05 prot_P24723 => ADP + phosphoprotein | cytosol | - | PRKCH | -
HMR_9577No21: (No21) | pmet_HMR_9577 + 2.8058e-05 prot_Q86Y07 => ADP + phosphoprotein | cytosol | - | VRK2 | -
HMR_9577No22: (No22) | 0.003268 prot_P46734 + pmet_HMR_9577 => ADP + phosphoprotein | cytosol | - | MAP2K3 | -
HMR_9577No23: (No23) | pmet_HMR_9577 + 2.8058e-05 prot_Q9UIK4 => ADP + phosphoprotein | cytosol | - | DAPK2 | -
HMR_9577No24: (No24) | pmet_HMR_9577 + 2.8058e-05 prot_O75962 => ADP + phosphoprotein | cytosol | - | TRIO | -
HMR_9577No25: (No25) | pmet_HMR_9577 + 0.00028345 prot_P45984 => ADP + phosphoprotein | cytosol | - | MAPK9 | -
HMR_9577No26: (No26) | pmet_HMR_9577 + 5.0505e-06 prot_P19525 => ADP + phosphoprotein | cytosol | - | EIF2AK2 | -
HMR_9577No27: (No27) | pmet_HMR_9577 + 0.00099206 prot_O94921 => ADP + phosphoprotein | cytosol | - | CDK14 | -
HMR_9577No28: (No28) | pmet_HMR_9577 + 2.8058e-05 prot_Q13554 => ADP + phosphoprotein | cytosol | - | CAMK2B | -
HMR_9577No29: (No29) | pmet_HMR_9577 + 2.8058e-05 prot_Q9BVS4 => ADP + phosphoprotein | cytosol | - | RIOK2 | -
HMR_9577No30: (No30) | pmet_HMR_9577 + 0.00099206 prot_Q00537 => ADP + phosphoprotein | cytosol | - | CDK17 | -
HMR_9577No31: (No31) | pmet_HMR_9577 + 2.8058e-05 prot_Q9H4A3 => ADP + phosphoprotein | cytosol | - | WNK1 | -
HMR_9577No32: (No32) | pmet_HMR_9577 + 2.8058e-05 prot_Q9H2X6 => ADP + phosphoprotein | cytosol | - | HIPK2 | -
HMR_9577No33: (No33) | pmet_HMR_9577 + 2.8058e-05 prot_Q16513 => ADP + phosphoprotein | cytosol | - | PKN2 | -
HMR_9577No34: (No34) | 0.003268 prot_P45985 + pmet_HMR_9577 => ADP + phosphoprotein | cytosol | - | MAP2K4 | -
HMR_9577No35: (No35) | pmet_HMR_9577 + 2.8058e-05 prot_Q9H2G2 => ADP + phosphoprotein | cytosol | - | SLK | -
HMR_9577No36: (No36) | pmet_HMR_9577 + 2.8058e-05 prot_Q04759 => ADP + phosphoprotein | cytosol | - | PRKCQ | -
HMR_9577No37: (No37) | pmet_HMR_9577 + 2.8058e-05 prot_Q14004 => ADP + phosphoprotein | cytosol | - | CDK13 | -
HMR_9577No38: (No38) | pmet_HMR_9577 + 2.8058e-05 prot_Q05513 => ADP + phosphoprotein | cytosol | - | PRKCZ | -
HMR_9577No39: (No39) | pmet_HMR_9577 + 2.8058e-05 prot_Q13464 => ADP + phosphoprotein | cytosol | - | ROCK1 | -
HMR_9577No40: (No40) | pmet_HMR_9577 + 2.8058e-05 prot_O15021 => ADP + phosphoprotein | cytosol | - | MAST4 | -
HMR_9577No41: (No41) | pmet_HMR_9577 + 0.00028345 prot_Q16659 => ADP + phosphoprotein | cytosol | - | MAPK6 | -
HMR_9577No42: (No42) | 0.003268 prot_Q96S53 + pmet_HMR_9577 => ADP + phosphoprotein | cytosol | - | TESK2 | -
HMR_9577No43: (No43) | pmet_HMR_9577 + 2.8058e-05 prot_P19784 => ADP + phosphoprotein | cytosol | - | CSNK2A2 | -
HMR_9577No44: (No44) | pmet_HMR_9577 + 2.8058e-05 prot_Q9UQM7 => ADP + phosphoprotein | cytosol | - | CAMK2A | -
HMR_9577No45: (No45) | pmet_HMR_9577 + 2.8058e-05 prot_O95819 => ADP + phosphoprotein | cytosol | - | MAP4K4 | -
HMR_9577No46: (No46) | pmet_HMR_9577 + 2.8058e-05 prot_Q15349 => ADP + phosphoprotein | cytosol | - | RPS6KA2 | -
HMR_9577No47: (No47) | pmet_HMR_9577 + 2.8058e-05 prot_Q8WXR4 => ADP + phosphoprotein | cytosol | - | MYO3B | -
HMR_9577No48: (No48) | pmet_HMR_9577 + 1.4172e-05 prot_P17612 => ADP + phosphoprotein | cytosol | - | PRKACA | -
HMR_9577No49: (No49) | pmet_HMR_9577 + 2.8058e-05 prot_Q9UK32 => ADP + phosphoprotein | cytosol | - | RPS6KA6 | -
HMR_9577No50: (No50) | pmet_HMR_9577 + 2.8058e-05 prot_Q15772 => ADP + phosphoprotein | cytosol | - | SPEG | -
HMR_9544No1: (No1) | H2O + oxidized thioredoxin + peptide-L-methionine + 0.00035613 prot_Q9UJ68 => peptide-L-methionine-(S)-S-oxide + thioredoxin | cytosol | - | MSRA | -
HMR_9544_REVNo1: (reversible) (No1) | peptide-L-methionine-(S)-S-oxide + thioredoxin + 0.00035613 prot_Q9UJ68 => H2O + oxidized thioredoxin + peptide-L-methionine | cytosol | - | MSRA | -
arm_HMR_9546: (arm) | AMP + PPi + RNA-terminal-2,3-cyclic-phosphate => pmet_HMR_9546 | cytosol | - | RCL1 or RTCA | -
HMR_9546No1: (No1) | pmet_HMR_9546 + 0.00037538 prot_Q9Y2P8 => ATP + RNA-3-terminal-phosphate | cytosol | - | RCL1 | -
arm_HMR_9546_REV: (reversible) (arm) | ATP + RNA-3-terminal-phosphate => pmet_HMR_9546_REV | cytosol | - | RCL1 or RTCA | -
HMR_9546_REVNo1: (reversible) (No1) | 0.00037538 prot_Q9Y2P8 + pmet_HMR_9546_REV => AMP + PPi + RNA-terminal-2,3-cyclic-phosphate | cytosol | - | RCL1 | -
HMR_9546_REVNo2: (reversible) (No2) | 0.00037538 prot_O00442 + pmet_HMR_9546_REV => AMP + PPi + RNA-terminal-2,3-cyclic-phosphate | cytosol | - | RTCA | -
HMR_9546No2: (No2) | pmet_HMR_9546 + 0.00037538 prot_O00442 => ATP + RNA-3-terminal-phosphate | cytosol | - | RTCA | -
HMR_9547No1: (No1) | lysosomal-enzyme-D-mannose + UDP-N-acetylglucosamine + 0.00017921 prot_Q3T906 => lysosomal-enzyme-N-acetyl-D-glucosaminyl-phospho-D-mannose + UMP | cytosol | - | GNPTAB | -
HMR_9547_REVNo1: (reversible) (No1) | lysosomal-enzyme-N-acetyl-D-glucosaminyl-phospho-D-mannose + UMP + 0.00017921 prot_Q3T906 => lysosomal-enzyme-D-mannose + UDP-N-acetylglucosamine | cytosol | - | GNPTAB | -
HMR_9549No1: (No1) | H+ + peptide-2-[3-carboxy-3-(methylammonio)propyl]-L-histidine + SAH + 3.1566e-06 prot_Q9H2P9 => peptide-2-(3-carboxy-3-aminopropyl)-L-histidine + SAM | cytosol | - | DPH5 | -
HMR_9549_REVNo1: (reversible) (No1) | peptide-2-(3-carboxy-3-aminopropyl)-L-histidine + SAM + 3.1566e-06 prot_Q9H2P9 => H+ + peptide-2-[3-carboxy-3-(methylammonio)propyl]-L-histidine + SAH | cytosol | - | DPH5 | -
HMR_9550No1: (No1) | 2 [methionine synthase]-cob(II)alamin + NADPH + 2 SAM + 7.0862e-05 prot_Q9UBK8 => 2 [methionine synthase]-methylcob(I)alamin + H+ + NADP+ + 2 SAH | cytosol | - | MTRR | -
HMR_9550_REVNo1: (reversible) (No1) | 2 [methionine synthase]-methylcob(I)alamin + H+ + NADP+ + 2 SAH + 3.3711e-05 prot_Q9UBK8 => 2 [methionine synthase]-cob(II)alamin + NADPH + 2 SAM | cytosol | - | MTRR | -
HMR_9801No1: (No1) | GTP + L-hydroxylysine + 2.3501e-07 prot_A2RU49 => GDP + 5-Phosphonooxy-L-lysine | cytosol | - | HYKK | -
HMR_9807No1: (No1) | H2O + 5-Phosphonooxy-L-lysine + 0.0086806 prot_Q8IUZ5 => 2-aminoadipate 6-semialdehyde + H+ + NH3 + Pi | cytosol | - | PHYKPL | -
HMR_9801_REVNo1: (reversible) (No1) | GDP + 5-Phosphonooxy-L-lysine + 2.3501e-07 prot_A2RU49 => GTP + L-hydroxylysine | cytosol | - | HYKK | -
HMR_9577No51: (No51) | pmet_HMR_9577 + 2.8058e-05 prot_Q7KZI7 => ADP + phosphoprotein | cytosol | - | MARK2 | -
HMR_9577No52: (No52) | pmet_HMR_9577 + 2.8058e-05 prot_O94804 => ADP + phosphoprotein | cytosol | - | STK10 | -
HMR_9577No53: (No53) | pmet_HMR_9577 + 0.0010684 prot_O43283 => ADP + phosphoprotein | cytosol | - | MAP3K13 | -
HMR_9577No54: (No54) | pmet_HMR_9577 + 2.8058e-05 prot_O60285 => ADP + phosphoprotein | cytosol | - | NUAK1 | -
HMR_9577No55: (No55) | pmet_HMR_9577 + 2.8058e-05 prot_P27448 => ADP + phosphoprotein | cytosol | - | MARK3 | -
HMR_9577No56: (No56) | 0.003268 prot_O14733 + pmet_HMR_9577 => ADP + phosphoprotein | cytosol | - | MAP2K7 | -
HMR_9577No57: (No57) | pmet_HMR_9577 + 2.8058e-05 prot_O75914 => ADP + phosphoprotein | cytosol | - | PAK3 | -
HMR_9577No58: (No58) | pmet_HMR_9577 + 2.8058e-05 prot_P10398 => ADP + phosphoprotein | cytosol | - | ARAF | -
HMR_9577No59: (No59) | pmet_HMR_9577 + 2.8058e-05 prot_Q9BUB5 => ADP + phosphoprotein | cytosol | - | MKNK1 | -
HMR_9577No60: (No60) | pmet_HMR_9577 + 0.00099206 prot_Q9UQ07 => ADP + phosphoprotein | cytosol | - | MOK | -
HMR_9577No61: (No61) | pmet_HMR_9577 + 2.8058e-05 prot_O94768 => ADP + phosphoprotein | cytosol | - | STK17B | -
HMR_9577No62: (No62) | pmet_HMR_9577 + 2.8058e-05 prot_Q8IYT8 => ADP + phosphoprotein | cytosol | - | ULK2 | -
HMR_9577No63: (No63) | pmet_HMR_9577 + 0.0010684 prot_Q9Y6R4 => ADP + phosphoprotein | cytosol | - | MAP3K4 | -
HMR_9577No64: (No64) | pmet_HMR_9577 + 2.8058e-05 prot_Q6P0Q8 => ADP + phosphoprotein | cytosol | - | MAST2 | -
HMR_9577No65: (No65) | pmet_HMR_9577 + 2.8058e-05 prot_Q9BQI3 => ADP + phosphoprotein | cytosol | - | EIF2AK1 | -
HMR_9577No66: (No66) | pmet_HMR_9577 + 0.00028345 prot_Q9UBE8 => ADP + phosphoprotein | cytosol | - | NLK | -
HMR_9577No67: (No67) | pmet_HMR_9577 + 2.8058e-05 prot_O14965 => ADP + phosphoprotein | cytosol | - | AURKA | -
HMR_9577No68: (No68) | pmet_HMR_9577 + 2.8058e-05 prot_Q8IW41 => ADP + phosphoprotein | cytosol | - | MAPKAPK5 | -
HMR_9577No69: (No69) | pmet_HMR_9577 + 2.8058e-05 prot_Q9Y616 => ADP + phosphoprotein | cytosol | - | IRAK3 | -
HMR_9577No70: (No70) | pmet_HMR_9577 + 0.0010684 prot_Q9NYL2 => ADP + phosphoprotein | cytosol | - | MAP3K20 | -
HMR_9577No71: (No71) | pmet_HMR_9577 + 0.0010684 prot_Q13233 => ADP + phosphoprotein | cytosol | - | MAP3K1 | -
HMR_9577No72: (No72) | pmet_HMR_9577 + 2.8058e-05 prot_Q8NEV4 => ADP + phosphoprotein | cytosol | - | MYO3A | -
HMR_9577No73: (No73) | pmet_HMR_9577 + 2.8058e-05 prot_Q96SB4 => ADP + phosphoprotein | cytosol | - | SRPK1 | -
HMR_9577No74: (No74) | pmet_HMR_9577 + 2.8058e-05 prot_O00311 => ADP + phosphoprotein | cytosol | - | CDC7 | -
HMR_9577No75: (No75) | pmet_HMR_9577 + 2.8058e-05 prot_O60307 => ADP + phosphoprotein | cytosol | - | MAST3 | -
HMR_9577No76: (No76) | pmet_HMR_9577 + 2.8058e-05 prot_Q9HBH9 => ADP + phosphoprotein | cytosol | - | MKNK2 | -
HMR_9577No77: (No77) | pmet_HMR_9577 + 0.00028345 prot_P28482 => ADP + phosphoprotein | cytosol | - | MAPK1 | -
HMR_9577No78: (No78) | pmet_HMR_9577 + 0.00099206 prot_Q00532 => ADP + phosphoprotein | cytosol | - | CDKL1 | -
HMR_9577No79: (No79) | pmet_HMR_9577 + 2.8058e-05 prot_Q99986 => ADP + phosphoprotein | cytosol | - | VRK1 | -
HMR_9577No80: (No80) | pmet_HMR_9577 + 2.8058e-05 prot_O75582 => ADP + phosphoprotein | cytosol | - | RPS6KA5 | -
HMR_9577No81: (No81) | pmet_HMR_9577 + 2.8058e-05 prot_Q9HBY8 => ADP + phosphoprotein | cytosol | - | SGK2 | -
HMR_9577No82: (No82) | pmet_HMR_9577 + 2.8058e-05 prot_Q13043 => ADP + phosphoprotein | cytosol | - | STK4 | -
HMR_9577No83: (No83) | pmet_HMR_9577 + 2.8058e-05 prot_P68400 => ADP + phosphoprotein | cytosol | - | CSNK2A1 | -
HMR_9577No84: (No84) | pmet_HMR_9577 + 2.8058e-05 prot_Q9P286 => ADP + phosphoprotein | cytosol | - | PAK5 | -
HMR_9577No85: (No85) | pmet_HMR_9577 + 2.8058e-05 prot_O14730 => ADP + phosphoprotein | cytosol | - | RIOK3 | -
HMR_9577No86: (No86) | pmet_HMR_9577 + 2.8058e-05 prot_Q9P1W9 => ADP + phosphoprotein | cytosol | - | PIM2 | -
HMR_9577No87: (No87) | pmet_HMR_9577 + 0.00099206 prot_Q00536 => ADP + phosphoprotein | cytosol | - | CDK16 | -
HMR_9577No88: (No88) | pmet_HMR_9577 + 2.8058e-05 prot_Q9Y6E0 => ADP + phosphoprotein | cytosol | - | STK24 | -
HMR_9577No89: (No89) | pmet_HMR_9577 + 0.00028345 prot_P27361 => ADP + phosphoprotein | cytosol | - | MAPK3 | -
HMR_9577No90: (No90) | pmet_HMR_9577 + 2.8058e-05 prot_Q96BR1 => ADP + phosphoprotein | cytosol | - | SGK3 | -
HMR_9577No91: (No91) | pmet_HMR_9577 + 5.0505e-06 prot_O43353 => ADP + phosphoprotein | cytosol | - | RIPK2 | -
HMR_9577No92: (No92) | pmet_HMR_9577 + 2.8058e-05 prot_Q13188 => ADP + phosphoprotein | cytosol | - | STK3 | -
HMR_9577No93: (No93) | pmet_HMR_9577 + 2.8058e-05 prot_Q92918 => ADP + phosphoprotein | cytosol | - | MAP4K1 | -
HMR_9577No94: (No94) | pmet_HMR_9577 + 2.8058e-05 prot_Q09013 => ADP + phosphoprotein | cytosol | - | DMPK | -
HMR_9577No95: (No95) | pmet_HMR_9577 + 2.1368e-06 prot_Q8IV63 => ADP + phosphoprotein | cytosol | - | VRK3 | -
HMR_9577No96: (No96) | pmet_HMR_9577 + 2.8058e-05 prot_Q9UQB9 => ADP + phosphoprotein | cytosol | - | AURKC | -
HMR_9577No97: (No97) | 0.003268 prot_Q9Y463 + pmet_HMR_9577 => ADP + phosphoprotein | cytosol | - | DYRK1B | -
HMR_9577No98: (No98) | pmet_HMR_9577 + 2.8058e-05 prot_P31751 => ADP + phosphoprotein | cytosol | - | AKT2 | -
HMR_9577No99: (No99) | pmet_HMR_9577 + 2.8058e-05 prot_Q9BZL6 => ADP + phosphoprotein | cytosol | - | PRKD2 | -
HMR_9577No100: (No100) | pmet_HMR_9577 + 2.8058e-05 prot_Q9Y2H9 => ADP + phosphoprotein | cytosol | - | MAST1 | -
HMR_9577No101: (No101) | pmet_HMR_9577 + 0.00099206 prot_Q00534 => ADP + phosphoprotein | cytosol | - | CDK6 | -
HMR_9577No102: (No102) | pmet_HMR_9577 + 2.1368e-06 prot_Q9UGJ0 => ADP + phosphoprotein | cytosol | - | PRKAG2 | -
HMR_9577No103: (No103) | pmet_HMR_9577 + 2.8058e-05 prot_P53667 => ADP + phosphoprotein | cytosol | - | LIMK1 | -
HMR_9577No104: (No104) | 0.003268 prot_Q15569 + pmet_HMR_9577 => ADP + phosphoprotein | cytosol | - | TESK1 | -
HMR_9577No105: (No105) | pmet_HMR_9577 + 0.00028345 prot_P45983 => ADP + phosphoprotein | cytosol | - | MAPK8 | -
HMR_9577No106: (No106) | pmet_HMR_9577 + 2.8058e-05 prot_P36894 => ADP + phosphoprotein | cytosol | - | BMPR1A | -
HMR_9577No107: (No107) | pmet_HMR_9577 + 0.0010684 prot_P41279 => ADP + phosphoprotein | cytosol | - | MAP3K8 | -
HMR_9577No108: (No108) | pmet_HMR_9577 + 2.8058e-05 prot_P23443 => ADP + phosphoprotein | cytosol | - | RPS6KB1 | -
HMR_9577No109: (No109) | pmet_HMR_9577 + 2.1368e-06 prot_P10644 => ADP + phosphoprotein | cytosol | - | PRKAR1A | -
HMR_9577No110: (No110) | 0.003268 prot_P52564 + pmet_HMR_9577 => ADP + phosphoprotein | cytosol | - | MAP2K6 | -
HMR_9577No111: (No111) | pmet_HMR_9577 + 0.00028345 prot_P53779 => ADP + phosphoprotein | cytosol | - | MAPK10 | -
HMR_9577No112: (No112) | pmet_HMR_9577 + 2.8058e-05 prot_Q9H422 => ADP + phosphoprotein | cytosol | - | HIPK3 | -
HMR_9577No113: (No113) | pmet_HMR_9577 + 2.8058e-05 prot_Q96RR4 => ADP + phosphoprotein | cytosol | - | CAMKK2 | -
HMR_9577No114: (No114) | pmet_HMR_9577 + 2.8058e-05 prot_P20794 => ADP + phosphoprotein | cytosol | - | MAK | -
HMR_9577No115: (No115) | pmet_HMR_9577 + 0.00028345 prot_Q16539 => ADP + phosphoprotein | cytosol | - | MAPK14 | -
HMR_9577No116: (No116) | pmet_HMR_9577 + 2.8058e-05 prot_Q15208 => ADP + phosphoprotein | cytosol | - | STK38 | -
HMR_9577No117: (No117) | pmet_HMR_9577 + 2.8058e-05 prot_Q9UPZ9 => ADP + phosphoprotein | cytosol | - | CILK1 | -
HMR_9577No118: (No118) | pmet_HMR_9577 + 2.8058e-05 prot_Q13523 => ADP + phosphoprotein | cytosol | - | PRP4K | -
HMR_9577No119: (No119) | 0.003268 prot_P33981 + pmet_HMR_9577 => ADP + phosphoprotein | cytosol | - | TTK | -
HMR_9577No120: (No120) | pmet_HMR_9577 + 2.1368e-06 prot_Q9Y5P4 => ADP + phosphoprotein | cytosol | - | CERT1 | -
HMR_9577No121: (No121) | 0.003268 prot_Q9HAZ1 + pmet_HMR_9577 => ADP + phosphoprotein | cytosol | - | CLK4 | -
HMR_9577No122: (No122) | pmet_HMR_9577 + 2.8058e-05 prot_P48729 => ADP + phosphoprotein | cytosol | - | CSNK1A1 | -
HMR_9577No123: (No123) | pmet_HMR_9577 + 2.1368e-06 prot_P13861 => ADP + phosphoprotein | cytosol | - | PRKAR2A | -
HMR_9577No124: (No124) | pmet_HMR_9577 + 2.8058e-05 prot_Q8NG66 => ADP + phosphoprotein | cytosol | - | NEK11 | -
HMR_9577No125: (No125) | pmet_HMR_9577 + 2.8058e-05 prot_Q16644 => ADP + phosphoprotein | cytosol | - | MAPKAPK3 | -
HMR_9577No126: (No126) | pmet_HMR_9577 + 2.8058e-05 prot_Q13705 => ADP + phosphoprotein | cytosol | - | ACVR2B | -
HMR_9577No127: (No127) | pmet_HMR_9577 + 2.8058e-05 prot_P51957 => ADP + phosphoprotein | cytosol | - | NEK4 | -
HMR_9577No128: (No128) | pmet_HMR_9577 + 2.8058e-05 prot_Q04771 => ADP + phosphoprotein | cytosol | - | ACVR1 | -
HMR_9577No129: (No129) | pmet_HMR_9577 + 5.0505e-06 prot_O75716 => ADP + phosphoprotein | cytosol | - | STK16 | -
HMR_9577No130: (No130) | pmet_HMR_9577 + 2.8058e-05 prot_Q96RG2 => ADP + phosphoprotein | cytosol | - | PASK | -
HMR_9577No131: (No131) | pmet_HMR_9577 + 2.8058e-05 prot_O00506 => ADP + phosphoprotein | cytosol | - | STK25 | -
HMR_9577No132: (No132) | pmet_HMR_9577 + 2.8058e-05 prot_O94806 => ADP + phosphoprotein | cytosol | - | PRKD3 | -
HMR_9577No133: (No133) | pmet_HMR_9577 + 2.8058e-05 prot_Q2M2I8 => ADP + phosphoprotein | cytosol | - | AAK1 | -
HMR_9577No134: (No134) | pmet_HMR_9577 + 2.8058e-05 prot_Q9P0L2 => ADP + phosphoprotein | cytosol | - | MARK1 | -
HMR_9577No135: (No135) | pmet_HMR_9577 + 2.8058e-05 prot_Q9Y243 => ADP + phosphoprotein | cytosol | - | AKT3 | -
HMR_9577No136: (No136) | pmet_HMR_9577 + 0.00099206 prot_Q07002 => ADP + phosphoprotein | cytosol | - | CDK18 | -
HMR_9577No137: (No137) | pmet_HMR_9577 + 2.8058e-05 prot_P51955 => ADP + phosphoprotein | cytosol | - | NEK2 | -
HMR_9577No138: (No138) | pmet_HMR_9577 + 2.8058e-05 prot_Q15418 => ADP + phosphoprotein | cytosol | - | RPS6KA1 | -
HMR_9577No139: (No139) | pmet_HMR_9577 + 2.8058e-05 prot_Q15831 => ADP + phosphoprotein | cytosol | - | STK11 | -
HMR_9577No140: (No140) | pmet_HMR_9577 + 2.8058e-05 prot_O00141 => ADP + phosphoprotein | cytosol | - | SGK1 | -
HMR_9577No141: (No141) | pmet_HMR_9577 + 2.8058e-05 prot_Q9HC98 => ADP + phosphoprotein | cytosol | - | NEK6 | -
HMR_9577No142: (No142) | pmet_HMR_9577 + 2.8058e-05 prot_Q8TD19 => ADP + phosphoprotein | cytosol | - | NEK9 | -
HMR_9577No143: (No143) | pmet_HMR_9577 + 2.8058e-05 prot_Q96GX5 => ADP + phosphoprotein | cytosol | - | MASTL | -
HMR_9577No144: (No144) | pmet_HMR_9577 + 2.8058e-05 prot_P27037 => ADP + phosphoprotein | cytosol | - | ACVR2A | -
HMR_9577No145: (No145) | pmet_HMR_9577 + 2.8058e-05 prot_O14578 => ADP + phosphoprotein | cytosol | - | CIT | -
HMR_9577No146: (No146) | pmet_HMR_9577 + 2.8058e-05 prot_Q16512 => ADP + phosphoprotein | cytosol | - | PKN1 | -
HMR_9577No147: (No147) | pmet_HMR_9577 + 0.00099206 prot_P24941 => ADP + phosphoprotein | cytosol | - | CDK2 | -
HMR_9577No148: (No148) | pmet_HMR_9577 + 2.8058e-05 prot_Q8NER5 => ADP + phosphoprotein | cytosol | - | ACVR1C | -
HMR_9577No149: (No149) | pmet_HMR_9577 + 2.1368e-06 prot_Q9BRS2 => ADP + phosphoprotein | cytosol | - | RIOK1 | -
HMR_9577No150: (No150) | pmet_HMR_9577 + 2.1368e-06 prot_P35269 => ADP + phosphoprotein | cytosol | - | GTF2F1 | -
HMR_9577No151: (No151) | pmet_HMR_9577 + 2.8058e-05 prot_Q8TDR2 => ADP + phosphoprotein | cytosol | - | STK35 | -
HMR_9577No152: (No152) | pmet_HMR_9577 + 2.8058e-05 prot_Q96J92 => ADP + phosphoprotein | cytosol | - | WNK4 | -
HMR_9577No153: (No153) | pmet_HMR_9577 + 2.8058e-05 prot_P05129 => ADP + phosphoprotein | cytosol | - | PRKCG | -
HMR_9577No154: (No154) | 0.003268 prot_P36507 + pmet_HMR_9577 => ADP + phosphoprotein | cytosol | - | MAP2K2 | -
HMR_9577No155: (No155) | 0.003268 prot_Q92630 + pmet_HMR_9577 => ADP + phosphoprotein | cytosol | - | DYRK2 | -
HMR_9577No156: (No156) | pmet_HMR_9577 + 2.8058e-05 prot_Q99640 => ADP + phosphoprotein | cytosol | - | PKMYT1 | -
HMR_9577No157: (No157) | pmet_HMR_9577 + 2.8058e-05 prot_Q9P2K8 => ADP + phosphoprotein | cytosol | - | EIF2AK4 | -
HMR_9577No158: (No158) | pmet_HMR_9577 + 2.8058e-05 prot_Q9Y572 => ADP + phosphoprotein | cytosol | - | RIPK3 | -
HMR_9577No159: (No159) | pmet_HMR_9577 + 2.1368e-06 prot_P14314 => ADP + phosphoprotein | cytosol | - | PRKCSH | -
HMR_9577No160: (No160) | pmet_HMR_9577 + 2.8058e-05 prot_Q9BYT3 => ADP + phosphoprotein | cytosol | - | STK33 | -
HMR_9577No161: (No161) | pmet_HMR_9577 + 2.8058e-05 prot_O96013 => ADP + phosphoprotein | cytosol | - | PAK4 | -
HMR_9577No162: (No162) | pmet_HMR_9577 + 0.0010684 prot_Q02779 => ADP + phosphoprotein | cytosol | - | MAP3K10 | -
HMR_9577No163: (No163) | 2.8058e-05 prot_Q6P2M8 + pmet_HMR_9577 => ADP + phosphoprotein | cytosol | - | PNCK | -
HMR_9577No164: (No164) | pmet_HMR_9577 + 2.8058e-05 prot_O95835 => ADP + phosphoprotein | cytosol | - | LATS1 | -
HMR_9577No165: (No165) | pmet_HMR_9577 + 2.1368e-06 prot_O43741 => ADP + phosphoprotein | cytosol | - | PRKAB2 | -
HMR_9577No166: (No166) | pmet_HMR_9577 + 2.8058e-05 prot_Q13131 => ADP + phosphoprotein | cytosol | - | PRKAA1 | -
HMR_9577No167: (No167) | pmet_HMR_9577 + 0.003268 prot_Q6XUX3 => ADP + phosphoprotein | cytosol | - | DSTYK | -
HMR_9577No168: (No168) | pmet_HMR_9577 + 2.8058e-05 prot_O15075 => ADP + phosphoprotein | cytosol | - | DCLK1 | -
HMR_9577No169: (No169) | pmet_HMR_9577 + 2.8058e-05 prot_P78368 => ADP + phosphoprotein | cytosol | - | CSNK1G2 | -
HMR_9577No170: (No170) | pmet_HMR_9577 + 2.8058e-05 prot_P50613 => ADP + phosphoprotein | cytosol | - | CDK7 | -
HMR_9577No171: (No171) | pmet_HMR_9577 + 2.1368e-06 prot_O43187 => ADP + phosphoprotein | cytosol | - | IRAK2 | -
HMR_9577No172: (No172) | pmet_HMR_9577 + 2.8058e-05 prot_Q14012 => ADP + phosphoprotein | cytosol | - | CAMK1 | -
HMR_9577No173: (No173) | pmet_HMR_9577 + 2.8058e-05 prot_O75116 => ADP + phosphoprotein | cytosol | - | ROCK2 | -
HMR_9577No174: (No174) | pmet_HMR_9577 + 2.8058e-05 prot_Q76MJ5 => ADP + phosphoprotein | cytosol | - | ERN2 | -
HMR_9577No175: (No175) | pmet_HMR_9577 + 2.8058e-05 prot_Q9P289 => ADP + phosphoprotein | cytosol | - | STK26 | -
HMR_9577No176: (No176) | pmet_HMR_9577 + 2.8058e-05 prot_Q9H2K8 => ADP + phosphoprotein | cytosol | - | TAOK3 | -
HMR_9577No177: (No177) | pmet_HMR_9577 + 2.8058e-05 prot_P78362 => ADP + phosphoprotein | cytosol | - | SRPK2 | -
HMR_9577No178: (No178) | pmet_HMR_9577 + 0.0010684 prot_O43318 => ADP + phosphoprotein | cytosol | - | MAP3K7 | -
HMR_9577No179: (No179) | pmet_HMR_9577 + 2.8058e-05 prot_Q16671 => ADP + phosphoprotein | cytosol | - | AMHR2 | -
HMR_9577No180: (No180) | pmet_HMR_9577 + 0.00099206 prot_P11802 => ADP + phosphoprotein | cytosol | - | CDK4 | -
HMR_9577No181: (No181) | pmet_HMR_9577 + 2.8058e-05 prot_P36896 => ADP + phosphoprotein | cytosol | - | ACVR1B | -
HMR_9577No182: (No182) | pmet_HMR_9577 + 2.8058e-05 prot_P51956 => ADP + phosphoprotein | cytosol | - | NEK3 | -
HMR_9577No183: (No183) | pmet_HMR_9577 + 2.8058e-05 prot_Q96S38 => ADP + phosphoprotein | cytosol | - | RPS6KC1 | -
HMR_9577No184: (No184) | pmet_HMR_9577 + 2.8058e-05 prot_P50750 => ADP + phosphoprotein | cytosol | - | CDK9 | -
HMR_9577No185: (No185) | pmet_HMR_9577 + 2.8058e-05 prot_P11309 => ADP + phosphoprotein | cytosol | - | PIM1 | -
HMR_9577No186: (No186) | pmet_HMR_9577 + 2.8058e-05 prot_Q13546 => ADP + phosphoprotein | cytosol | - | RIPK1 | -
HMR_9577No187: (No187) | pmet_HMR_9577 + 2.8058e-05 prot_Q96PY6 => ADP + phosphoprotein | cytosol | - | NEK1 | -
HMR_9577No188: (No188) | 0.003268 prot_Q13163 + pmet_HMR_9577 => ADP + phosphoprotein | cytosol | - | MAP2K5 | -
HMR_9577No189: (No189) | pmet_HMR_9577 + 2.8058e-05 prot_Q9NQU5 => ADP + phosphoprotein | cytosol | - | ENSG00000137843 | -
HMR_9577No190: (No190) | pmet_HMR_9577 + 0.00099206 prot_Q96Q40 => ADP + phosphoprotein | cytosol | - | CDK15 | -
HMR_9577No191: (No191) | pmet_HMR_9577 + 2.8058e-05 prot_Q13237 => ADP + phosphoprotein | cytosol | - | PRKG2 | -
HMR_9577No192: (No192) | pmet_HMR_9577 + 2.8058e-05 prot_O00238 => ADP + phosphoprotein | cytosol | - | BMPR1B | -
HMR_9577No193: (No193) | pmet_HMR_9577 + 2.8058e-05 prot_Q9NSY1 => ADP + phosphoprotein | cytosol | - | BMP2K | -
HMR_9577No194: (No194) | pmet_HMR_9577 + 0.00099206 prot_Q92772 => ADP + phosphoprotein | cytosol | - | CDKL2 | -
HMR_9577No195: (No195) | pmet_HMR_9577 + 2.8058e-05 prot_P37023 => ADP + phosphoprotein | cytosol | - | ACVRL1 | -
HMR_9577No196: (No196) | pmet_HMR_9577 + 0.0010684 prot_Q12852 => ADP + phosphoprotein | cytosol | - | MAP3K12 | -
HMR_9577No197: (No197) | pmet_HMR_9577 + 2.8058e-05 prot_Q6SA08 => ADP + phosphoprotein | cytosol | - | TSSK4 | -
HMR_9577No198: (No198) | pmet_HMR_9577 + 2.8058e-05 prot_Q6PHR2 => ADP + phosphoprotein | cytosol | - | ULK3 | -
HMR_9577No199: (No199) | pmet_HMR_9577 + 2.8058e-05 prot_O15530 => ADP + phosphoprotein | cytosol | - | PDPK1 | -
HMR_9577No200: (No200) | pmet_HMR_9577 + 2.8058e-05 prot_Q8N4C8 => ADP + phosphoprotein | cytosol | - | MINK1 | -
HMR_9577No201: (No201) | pmet_HMR_9577 + 2.8058e-05 prot_P48730 => ADP + phosphoprotein | cytosol | - | CSNK1D | -
HMR_9577No202: (No202) | pmet_HMR_9577 + 0.00028345 prot_P31152 => ADP + phosphoprotein | cytosol | - | MAPK4 | -
HMR_9577No203: (No203) | pmet_HMR_9577 + 2.8058e-05 prot_P57058 => ADP + phosphoprotein | cytosol | - | HUNK | -
HMR_9577No204: (No204) | pmet_HMR_9577 + 2.8058e-05 prot_P31749 => ADP + phosphoprotein | cytosol | - | AKT1 | -
HMR_9577No205: (No205) | pmet_HMR_9577 + 0.020042 prot_O00444 => ADP + phosphoprotein | cytosol | - | PLK4 | -
HMR_9577No206: (No206) | pmet_HMR_9577 + 0.0010684 prot_O95382 => ADP + phosphoprotein | cytosol | - | MAP3K6 | -
HMR_9577No207: (No207) | pmet_HMR_9577 + 1.4172e-05 prot_P22694 => ADP + phosphoprotein | cytosol | - | PRKACB | -
HMR_9577No208: (No208) | 0.003268 prot_O43781 + pmet_HMR_9577 => ADP + phosphoprotein | cytosol | - | DYRK3 | -
HMR_9577No209: (No209) | pmet_HMR_9577 + 0.0010684 prot_Q5TCX8 => ADP + phosphoprotein | cytosol | - | MAP3K21 | -
HMR_9577No210: (No210) | pmet_HMR_9577 + 2.8058e-05 prot_Q5VT25 => ADP + phosphoprotein | cytosol | - | CDC42BPA | -
HMR_9577No211: (No211) | pmet_HMR_9577 + 2.8058e-05 prot_Q13557 => ADP + phosphoprotein | cytosol | - | CAMK2D | -
HMR_9577No212: (No212) | pmet_HMR_9577 + 0.020042 prot_Q9NYY3 => ADP + phosphoprotein | cytosol | - | PLK2 | -
HMR_9577No213: (No213) | 2.8058e-05 prot_Q86YV6 + pmet_HMR_9577 => ADP + phosphoprotein | cytosol | - | MYLK4 | -
HMR_9577No214: (No214) | pmet_HMR_9577 + 2.8058e-05 prot_Q86UE8 => ADP + phosphoprotein | cytosol | - | TLK2 | -
HMR_9577No215: (No215) | pmet_HMR_9577 + 2.8058e-05 prot_O14936 => ADP + phosphoprotein | cytosol | - | CASK | -
HMR_9577No216: (No216) | pmet_HMR_9577 + 6.4901e-05 prot_P21675 => ADP + phosphoprotein | cytosol | - | TAF1 | -
HMR_9577No217: (No217) | pmet_HMR_9577 + 2.8058e-05 prot_Q96QS6 => ADP + phosphoprotein | cytosol | - | PSKH2 | -
HMR_9577No218: (No218) | pmet_HMR_9577 + 2.8058e-05 prot_Q13555 => ADP + phosphoprotein | cytosol | - | CAMK2G | -
HMR_9577No219: (No219) | pmet_HMR_9577 + 2.8058e-05 prot_Q13153 => ADP + phosphoprotein | cytosol | - | PAK1 | -
HMR_9577No220: (No220) | pmet_HMR_9577 + 2.8058e-05 prot_Q13315 => ADP + phosphoprotein | cytosol | - | ATM | -
HMR_9577No221: (No221) | pmet_HMR_9577 + 2.8058e-05 prot_O14757 => ADP + phosphoprotein | cytosol | - | CHEK1 | -
HMR_9577No222: (No222) | pmet_HMR_9577 + 2.8058e-05 prot_Q9UL54 => ADP + phosphoprotein | cytosol | - | TAOK2 | -
HMR_9577No223: (No223) | pmet_HMR_9577 + 2.8058e-05 prot_Q9NRM7 => ADP + phosphoprotein | cytosol | - | LATS2 | -
HMR_9577No224: (No224) | pmet_HMR_9577 + 2.8058e-05 prot_Q9Y6M4 => ADP + phosphoprotein | cytosol | - | CSNK1G3 | -
HMR_9577No225: (No225) | pmet_HMR_9577 + 2.8058e-05 prot_Q8TDX7 => ADP + phosphoprotein | cytosol | - | NEK7 | -
HMR_9577No226: (No226) | pmet_HMR_9577 + 2.8058e-05 prot_Q8TAS1 => ADP + phosphoprotein | cytosol | - | UHMK1 | -
HMR_9577No227: (No227) | pmet_HMR_9577 + 2.8058e-05 prot_Q16566 => ADP + phosphoprotein | cytosol | - | CAMK4 | -
HMR_9577No228: (No228) | pmet_HMR_9577 + 2.8058e-05 prot_Q9NY57 => ADP + phosphoprotein | cytosol | - | STK32B | -
HMR_9577No229: (No229) | pmet_HMR_9577 + 2.8058e-05 prot_P17252 => ADP + phosphoprotein | cytosol | - | PRKCA | -
HMR_9577No230: (No230) | pmet_HMR_9577 + 2.8058e-05 prot_Q38SD2 => ADP + phosphoprotein | cytosol | - | LRRK1 | -
HMR_9577No231: (No231) | pmet_HMR_9577 + 2.8058e-05 prot_Q9UKE5 => ADP + phosphoprotein | cytosol | - | TNIK | -
HMR_9577No232: (No232) | pmet_HMR_9577 + 2.8058e-05 prot_Q8WZ42 => ADP + phosphoprotein | cytosol | - | TTN | -
HMR_9577No233: (No233) | pmet_HMR_9577 + 0.00099206 prot_Q8IZL9 => ADP + phosphoprotein | cytosol | - | CDK20 | -
HMR_9577No234: (No234) | pmet_HMR_9577 + 0.00028345 prot_O15264 => ADP + phosphoprotein | cytosol | - | MAPK13 | -
HMR_9577No235: (No235) | pmet_HMR_9577 + 2.8058e-05 prot_O60566 => ADP + phosphoprotein | cytosol | - | BUB1B | -
HMR_9577No236: (No236) | pmet_HMR_9577 + 2.8058e-05 prot_Q96Q15 => ADP + phosphoprotein | cytosol | - | SMG1 | -
HMR_9577No237: (No237) | 0.003268 prot_Q13627 + pmet_HMR_9577 => ADP + phosphoprotein | cytosol | - | DYRK1A | -
HMR_9577No238: (No238) | pmet_HMR_9577 + 2.8058e-05 prot_Q9BXM7 => ADP + phosphoprotein | cytosol | - | PINK1 | -
HMR_9577No239: (No239) | pmet_HMR_9577 + 2.8058e-05 prot_P11801 => ADP + phosphoprotein | cytosol | - | PSKH1 | -
HMR_9577No240: (No240) | pmet_HMR_9577 + 2.8058e-05 prot_O60229 => ADP + phosphoprotein | cytosol | - | KALRN | -
HMR_9577No241: (No241) | pmet_HMR_9577 + 2.8058e-05 prot_Q6P5Z2 => ADP + phosphoprotein | cytosol | - | PKN3 | -
HMR_9577No242: (No242) | pmet_HMR_9577 + 2.8058e-05 prot_Q8TDC3 => ADP + phosphoprotein | cytosol | - | BRSK1 | -
HMR_9577No243: (No243) | pmet_HMR_9577 + 2.8058e-05 prot_Q7L7X3 => ADP + phosphoprotein | cytosol | - | TAOK1 | -
HMR_9577No244: (No244) | pmet_HMR_9577 + 2.8058e-05 prot_Q9Y2K2 => ADP + phosphoprotein | cytosol | - | SIK3 | -
HMR_9577No245: (No245) | pmet_HMR_9577 + 2.8058e-05 prot_Q86SG6 => ADP + phosphoprotein | cytosol | - | NEK8 | -
HMR_9577No246: (No246) | pmet_HMR_9577 + 2.8058e-05 prot_O75676 => ADP + phosphoprotein | cytosol | - | RPS6KA4 | -
HMR_9577No247: (No247) | pmet_HMR_9577 + 2.8058e-05 prot_P54646 => ADP + phosphoprotein | cytosol | - | PRKAA2 | -
HMR_9577No248: (No248) | pmet_HMR_9577 + 2.8058e-05 prot_Q96PN8 => ADP + phosphoprotein | cytosol | - | TSSK3 | -
HMR_9577No249: (No249) | pmet_HMR_9577 + 2.8058e-05 prot_P49137 => ADP + phosphoprotein | cytosol | - | MAPKAPK2 | -
HMR_9577No250: (No250) | pmet_HMR_9577 + 2.8058e-05 prot_Q86Z02 => ADP + phosphoprotein | cytosol | - | HIPK1 | -
HMR_9577No251: (No251) | pmet_HMR_9577 + 2.8058e-05 prot_Q9NRP7 => ADP + phosphoprotein | cytosol | - | STK36 | -
HMR_9577No252: (No252) | pmet_HMR_9577 + 2.8058e-05 prot_Q9H093 => ADP + phosphoprotein | cytosol | - | NUAK2 | -